Teichoic acid biosynthesis in Listeria welshimeri serovar 6b str. SLCC5334

Class: Cell wall biogenesis. Proteins placed by automatic annotation (unreviewed entries).

Member: N-acetylglucosaminyldiphosphoundecaprenol N-acetyl-beta-D-mannosaminyltransferase (EC 2.4.1.187). Genes: tagA (lwe2469, A0ALK5)
  UDP-N-acetyl-alpha-D-mannosamine + N-acetyl-alpha-D-glucosaminyl-di-trans,octa-cis-undecaprenyl diphosphate = N-acetyl-beta-D-mannosaminyl-(1->4)-N-acetyl-alpha-D-glucosaminyl di-trans,octa-cis-undecaprenyl diphosphate + UDP + H(+) [RHEA:16053]
